One subsystem of Acinetobacter_bereziniae_strain_XH901_SEED_model (emmamglass/reconstructor), a genome-scale metabolic model of Acinetobacter bereziniae: 7 reactions and 7 genes.
The model file names no subsystems; reactions are grouped by the subsystem or pathway that their identifiers have in BiGG, VMH, KEGG or MetaCyc, so a group may be only a fragment of its pathway.

- ATP + L-Lysine + UDP-N-acetylmuramoyl-L-alanyl-D-glutamate <=> ADP + Phosphate + H+ + UDP-N-acetylmuramoyl-L-alanyl-D-glutamyl-L-lysine in the cytosol_0. UDP N acetylmuramoyl L alanyl D glutamate L lysine gamma ligase ADP forming (EC 6.3.2.7), encoded by fig|106648.24.peg.1095.
- H2O + Bactoprenyl diphosphate => Phosphate + 2 H+ + Undecaprenylphosphate in the cytosol_0. Undecaprenyl-diphosphate phosphohydrolase (EC 3.6.1.27), encoded by fig|106648.24.peg.920 or fig|106648.24.peg.1180 or fig|106648.24.peg.3567.
- Undecaprenylphosphate + UDPMurAc(oyl-L-Ala-D-gamma-Glu-L-Lys-D-Ala-D-Ala) <=> UMP + MurAc(oyl-L-Ala-D-gamma-Glu-L-Lys-D-Ala-D-Ala)-diphospho- undecaprenol in the cytosol_0. UDPMurAcoyl L Ala D gamma Glu L Lys D Ala D Ala undecaprenyl phosphate phospho N acetylmuramoyl pentapeptide transferase (EC 2.7.8.13), encoded by fig|106648.24.peg.326.
- Undecaprenylphosphate + UDP-N-acetylmuramoyl-L-alanyl-D-glutamyl-6-carboxy-L-lysyl-D-alanyl- D-alanine <=> UMP + Undecaprenyl-diphospho-N-acetylmuramoyl-L-alanyl-D-glutamyl-meso-2-6-diaminopimeloyl-D-alanyl-D-alanine in the cytosol_0. UDP N acetylmuramoyl L alanyl gamma D glutamyl meso 2 6 diaminopimeloyl D alanyl D alanine undecaprenyl phosphate phospho N acetylmuramoyl pentapeptide transferase (EC 2.7.8.13), encoded by fig|106648.24.peg.326.
- UDP-N-acetylglucosamine + Undecaprenyl-diphospho-N-acetylmuramoyl-L-alanyl-D-glutamyl-meso-2-6-diaminopimeloyl-D-alanyl-D-alanine <=> UDP + Undecaprenyl-diphospho-N-acetylmuramoyl--N-acetylglucosamine-L-ala-D-glu-meso-2-6-diaminopimeloyl-D-ala-D-ala in the cytosol_0. UDP N acetyl D glucosamine undecaprenyl diphospho N acetylmuramoyl L alanyl gamma D glutamyl meso 2 6 diaminopimeloyl D alanyl D alanine 4 beta N acetylglucosaminlytransferase (EC 2.4.1.227), encoded by fig|106648.24.peg.4157.
- UDP-N-acetylglucosamine + MurAc(oyl-L-Ala-D-gamma-Glu-L-Lys-D-Ala-D-Ala)-diphospho- undecaprenol <=> UDP + Undecaprenyl-diphospho-N-acetylmuramoyl-(N-acetylglucosamine)-L-alanyl-gamma-D-glutamyl-L-lysyl-D-alanyl-D-alanine in the cytosol_0. UDP N acetyl D glucosamine N acetyl alpha D muramyloyl L Ala gamma D Glu L Lys D Ala D Ala diphosphoundecaprenol 4 beta N acetylglucosaminlytransferase (EC 2.4.1.227), encoded by fig|106648.24.peg.4157.
- ATP + NH3 + Undecaprenyl-diphospho-N-acetylmuramoyl-(N-acetylglucosamine)-L-alanyl-gamma-D-glutamyl-L-lysyl-D-alanyl-D-alanine => ADP + Phosphate + H+ + Undecaprenyl-diphospho-N-acetylmuramoyl-(N-acetylglucosamine)-L-alanyl-D-isoglutaminyl-L-lysyl-D-alanyl-D-alanine in the cytosol_0. Undecaprenyl diphospho N acetylmuramoyl N acetylglucosamine L alanyl gamma D glutamyl L lysyl D alanyl D alanine ammonia ligase ADP forming (EC 6.3.5.-), encoded by fig|106648.24.peg.2848.

Subsystem: Peptidoglycan biosynthesis